Organism: Umbelopsis vinacea. Proteins placed by automatic annotation (unreviewed entries).

Sub-pathway: dimethylallyl diphosphate from isopentenyl diphosphate
Step 1 of 1: isopentenyl-diphosphate Delta-isomerase (EC 5.3.3.2). Genes: INT44_007226 (A0A8H7PMH4)
  isopentenyl diphosphate = dimethylallyl diphosphate [RHEA:23284]

Pathway: dimethylallyl diphosphate biosynthesis (isoprenoid biosynthesis) in Umbelopsis vinacea.
